One subsystem of Lelliottia_amnigena_S16_bc16__testmultiplegenomes_RAST_fbamodel_SEED_model (TheMEMOLab/SalmonMicrobialGenomeAtlas_SMGA), a genome-scale metabolic model of Lelliottia amnigena: 28 reactions and 39 genes.
The model file names no subsystems; reactions are grouped by the subsystem or pathway that their identifiers have in BiGG, VMH, KEGG or MetaCyc, so a group may be only a fragment of its pathway.

- H2O + H+ + Creatinine <-> NH3 + N-Methylhydantoin in the cytosol_0. Creatinine iminohydrolase (EC 3.5.4.1, 3.5.4.21), encoded by Lelliottia_amnigena_S16_bc16__testmultiplegenomes.RAST.CDS.2809.
- H2O + L-Arginine -> NH3 + Citrulline in the cytosol_0. L-Arginine iminohydrolase (EC 3.5.3.6), encoded by Lelliottia_amnigena_S16_bc16__testmultiplegenomes.RAST.CDS.1884.
- H2O + N-Acetyl-L-citrulline <-> Acetate + Citrulline in the cytosol_0. N-acetyl-L-citrulline amidohydrolase (EC 3.5.1.16), encoded by Lelliottia_amnigena_S16_bc16__testmultiplegenomes.RAST.CDS.2538 or Lelliottia_amnigena_S16_bc16__testmultiplegenomes.RAST.CDS.2539.
- H2O + N-Acetylornithine <-> Acetate + Ornithine in the cytosol_0. N2-Acetyl-L-ornithine amidohydrolase (EC 3.5.1.14, 3.5.1.16), encoded by Lelliottia_amnigena_S16_bc16__testmultiplegenomes.RAST.CDS.2539 or Lelliottia_amnigena_S16_bc16__testmultiplegenomes.RAST.CDS.2538.
- Ornithine + H+ -> CO2 + Putrescine in the cytosol_0. L ornithine carboxy lyase putrescine forming (EC 4.1.1.17), encoded by Lelliottia_amnigena_S16_bc16__testmultiplegenomes.RAST.CDS.1118 or Lelliottia_amnigena_S16_bc16__testmultiplegenomes.RAST.CDS.3260.
- 2-Oxoglutarate + Putrescine <-> L-Glutamate + 4-Aminobutanal in the cytosol_0. putrescine:2-oxoglutarate aminotransferase (EC 2.6.1.29, 2.6.1.82), encoded by Lelliottia_amnigena_S16_bc16__testmultiplegenomes.RAST.CDS.3105.
- 2-Oxoglutarate + N2-Succinyl-L-ornithine <-> L-Glutamate + N-Succinyl-L-glutamate 5-semialdehyde in the cytosol_0. N2-succinyl-L-ornithine:2-oxoglutarate 5-aminotransferase (EC 2.6.1.13, 2.6.1.81), encoded by Lelliottia_amnigena_S16_bc16__testmultiplegenomes.RAST.CDS.559 or Lelliottia_amnigena_S16_bc16__testmultiplegenomes.RAST.CDS.558.
- ATP + L-Glutamate -> ADP + L-Glutamyl 5-phosphate in the cytosol_0. ATP:L-glutamate 5-phosphotransferase (EC 2.7.2.11), encoded by Lelliottia_amnigena_S16_bc16__testmultiplegenomes.RAST.CDS.1531.
- NADPH + H+ + L-Glutamyl 5-phosphate -> NADP + Phosphate + L-Glutamate5-semialdehyde in the cytosol_0. L glutamate 5 semialdehyde NADP plus 5 oxidoreductase phosphorylating (EC 1.2.1.41), encoded by Lelliottia_amnigena_S16_bc16__testmultiplegenomes.RAST.CDS.1530.
- L-Glutamate5-semialdehyde -> H2O + H+ + 1-Pyrroline-5-carboxylate in the cytosol_0. L-glutamate 5-semialdehyde dehydratase (spontaneous), encoded by unknown gene.
- FAD + L-Proline <-> FADH2 + 1-Pyrroline-5-carboxylate in the cytosol_0. Proline dehydrogenase (EC 1.5.99.8), encoded by Lelliottia_amnigena_S16_bc16__testmultiplegenomes.RAST.CDS.750.
- NADP + L-Proline <-> NADPH + 2 H+ + 1-Pyrroline-5-carboxylate in the cytosol_0. L-Proline:NADP+ 5-oxidoreductase (EC 1.5.1.2), encoded by Lelliottia_amnigena_S16_bc16__testmultiplegenomes.RAST.CDS.1489.
- NAD + L-Proline <-> NADH + 2 H+ + 1-Pyrroline-5-carboxylate in the cytosol_0. L-Proline:NAD+ 5-oxidoreductase (EC 1.5.1.2), encoded by Lelliottia_amnigena_S16_bc16__testmultiplegenomes.RAST.CDS.1489.
- H2O + NAD + L-Glutamate5-semialdehyde -> NADH + L-Glutamate + 2 H+ in the cytosol_0. L-Glutamate 5-semialdehyde:NAD+ oxidoreductase (EC 1.2.1.88, 1.5.1.12), encoded by Lelliottia_amnigena_S16_bc16__testmultiplegenomes.RAST.CDS.750.
- Acetyl-CoA + L-Glutamate -> CoA + H+ + N-Acetyl-L-glutamate in the cytosol_0. Acetyl-CoA:L-glutamate N-acetyltransferase (EC 2.3.1.1), encoded by Lelliottia_amnigena_S16_bc16__testmultiplegenomes.RAST.CDS.3397 or (Lelliottia_amnigena_S16_bc16__testmultiplegenomes.RAST.CDS.3374 or Lelliottia_amnigena_S16_bc16__testmultiplegenomes.RAST.CDS.4060 or Lelliottia_amnigena_S16_bc16__testmultiplegenomes.RAST.CDS.2670 or Lelliottia_amnigena_S16_bc16__testmultiplegenomes.RAST.CDS.4046 or Lelliottia_amnigena_S16_bc16__testmultiplegenomes.RAST.CDS.42 or Lelliottia_amnigena_S16_bc16__testmultiplegenomes.RAST.CDS.38 or Lelliottia_amnigena_S16_bc16__testmultiplegenomes.RAST.CDS.4835).
- ATP + N-Acetyl-L-glutamate <-> ADP + n-acetylglutamyl-phosphate in the cytosol_0. ATP:N-acetyl-L-glutamate 5-phosphotransferase (EC 2.7.2.8), encoded by Lelliottia_amnigena_S16_bc16__testmultiplegenomes.RAST.CDS.2541.
- NADPH + H+ + n-acetylglutamyl-phosphate -> NADP + Phosphate + 2-Acetamido-5-oxopentanoate in the cytosol_0. N acetyl L glutamate 5 semialdehyde NADP plus 5 oxidoreductase phosphrylating (EC 1.2.1.38), encoded by Lelliottia_amnigena_S16_bc16__testmultiplegenomes.RAST.CDS.2540.
- 2-Oxoglutarate + N-Acetylornithine <-> L-Glutamate + 2-Acetamido-5-oxopentanoate in the cytosol_0. N2-Acetyl-L-ornithine:2-oxoglutarate aminotransferase (EC 2.6.1.11), encoded by Lelliottia_amnigena_S16_bc16__testmultiplegenomes.RAST.CDS.2816.
- H2O + N-Succinyl-L-glutamate <-> L-Glutamate + Succinate in the cytosol_0. N-succinyl-L-glutamate amidohydrolase (EC 3.5.1.96), encoded by Lelliottia_amnigena_S16_bc16__testmultiplegenomes.RAST.CDS.554.
- H2O + NAD + N-Succinyl-L-glutamate 5-semialdehyde -> NADH + 2 H+ + N-Succinyl-L-glutamate in the cytosol_0. N-succinyl-L-glutamate 5-semialdehyde:NAD+ oxidoreductase (EC 1.2.1.-, 1.2.1.71), encoded by Lelliottia_amnigena_S16_bc16__testmultiplegenomes.RAST.CDS.556.
- H2O + NAD + 4-Aminobutanal -> NADH + 2 H+ + GABA in the cytosol_0. 4-aminobutanal:NAD+ 1-oxidoreductase (EC 1.2.1.-, 1.2.1.19, 1.2.1.3), encoded by Lelliottia_amnigena_S16_bc16__testmultiplegenomes.RAST.CDS.4788 or Lelliottia_amnigena_S16_bc16__testmultiplegenomes.RAST.CDS.4787.
- Ornithine + Carbamoylphosphate -> Phosphate + H+ + Citrulline in the cytosol_0. Carbamoyl-phosphate:L-ornithine carbamoyltransferase (EC 2.1.3.3), encoded by Lelliottia_amnigena_S16_bc16__testmultiplegenomes.RAST.CDS.1886 or Lelliottia_amnigena_S16_bc16__testmultiplegenomes.RAST.CDS.1882.
- H2O + 4-Guanidinobutanamide -> NH3 + 4-Guanidinobutanoate in the cytosol_0. 4-Guanidinobutanamide amidohydrolase (EC 3.5.1.4), encoded by Lelliottia_amnigena_S16_bc16__testmultiplegenomes.RAST.CDS.1169 or Lelliottia_amnigena_S16_bc16__testmultiplegenomes.RAST.CDS.1170 or Lelliottia_amnigena_S16_bc16__testmultiplegenomes.RAST.CDS.1546.
- L-Arginine + H+ -> CO2 + Agmatine in the cytosol_0. L arginine carboxy lyase agmatine forming (EC 4.1.1.19), encoded by Lelliottia_amnigena_S16_bc16__testmultiplegenomes.RAST.CDS.3301.
- H2O + Agmatine -> Urea + Putrescine in the cytosol_0. Agmatine amidinohydrolase (EC 3.5.3.11), encoded by Lelliottia_amnigena_S16_bc16__testmultiplegenomes.RAST.CDS.3302.
- L-Arginine + Succinyl-CoA -> CoA + H+ + N2-Succinyl-L-arginine in the cytosol_0. succinyl-CoA:L-arginine N2-succinyltransferase (EC 2.3.1.109), encoded by Lelliottia_amnigena_S16_bc16__testmultiplegenomes.RAST.CDS.557.
- 2 H2O + 2 H+ + N2-Succinyl-L-arginine -> CO2 + 2 NH3 + N2-Succinyl-L-ornithine in the cytosol_0. N2-succinyl-L-arginine iminohydrolase (decarboxylating) (EC 2.6.1.69, 3.5.3.23), encoded by Lelliottia_amnigena_S16_bc16__testmultiplegenomes.RAST.CDS.555.
- H2O + 3 H+ + Allophanate -> 2 CO2 + 2 NH3 in the cytosol_0. Urea-1-carboxylate amidohydrolase (EC 3.5.1.54), encoded by Lelliottia_amnigena_S16_bc16__testmultiplegenomes.RAST.CDS.1105 and Lelliottia_amnigena_S16_bc16__testmultiplegenomes.RAST.CDS.1106.

Genes: Lelliottia_amnigena_S16_bc16__testmultiplegenomes.RAST.CDS.559, Lelliottia_amnigena_S16_bc16__testmultiplegenomes.RAST.CDS.558, Lelliottia_amnigena_S16_bc16__testmultiplegenomes.RAST.CDS.1531, Lelliottia_amnigena_S16_bc16__testmultiplegenomes.RAST.CDS.3397, Lelliottia_amnigena_S16_bc16__testmultiplegenomes.RAST.CDS.3374, Lelliottia_amnigena_S16_bc16__testmultiplegenomes.RAST.CDS.4060, Lelliottia_amnigena_S16_bc16__testmultiplegenomes.RAST.CDS.2670, Lelliottia_amnigena_S16_bc16__testmultiplegenomes.RAST.CDS.4046, Lelliottia_amnigena_S16_bc16__testmultiplegenomes.RAST.CDS.42, Lelliottia_amnigena_S16_bc16__testmultiplegenomes.RAST.CDS.38, Lelliottia_amnigena_S16_bc16__testmultiplegenomes.RAST.CDS.4835, Lelliottia_amnigena_S16_bc16__testmultiplegenomes.RAST.CDS.2809, Lelliottia_amnigena_S16_bc16__testmultiplegenomes.RAST.CDS.1118, Lelliottia_amnigena_S16_bc16__testmultiplegenomes.RAST.CDS.3260, Lelliottia_amnigena_S16_bc16__testmultiplegenomes.RAST.CDS.1884, Lelliottia_amnigena_S16_bc16__testmultiplegenomes.RAST.CDS.750, Lelliottia_amnigena_S16_bc16__testmultiplegenomes.RAST.CDS.2816, Lelliottia_amnigena_S16_bc16__testmultiplegenomes.RAST.CDS.1169, Lelliottia_amnigena_S16_bc16__testmultiplegenomes.RAST.CDS.1170, Lelliottia_amnigena_S16_bc16__testmultiplegenomes.RAST.CDS.1546, Lelliottia_amnigena_S16_bc16__testmultiplegenomes.RAST.CDS.3105, Lelliottia_amnigena_S16_bc16__testmultiplegenomes.RAST.CDS.3301, Lelliottia_amnigena_S16_bc16__testmultiplegenomes.RAST.CDS.557, Lelliottia_amnigena_S16_bc16__testmultiplegenomes.RAST.CDS.2541, Lelliottia_amnigena_S16_bc16__testmultiplegenomes.RAST.CDS.1489, Lelliottia_amnigena_S16_bc16__testmultiplegenomes.RAST.CDS.556, Lelliottia_amnigena_S16_bc16__testmultiplegenomes.RAST.CDS.2539, Lelliottia_amnigena_S16_bc16__testmultiplegenomes.RAST.CDS.2538, Lelliottia_amnigena_S16_bc16__testmultiplegenomes.RAST.CDS.3302, Lelliottia_amnigena_S16_bc16__testmultiplegenomes.RAST.CDS.554, Lelliottia_amnigena_S16_bc16__testmultiplegenomes.RAST.CDS.4788, Lelliottia_amnigena_S16_bc16__testmultiplegenomes.RAST.CDS.4787, Lelliottia_amnigena_S16_bc16__testmultiplegenomes.RAST.CDS.555, Lelliottia_amnigena_S16_bc16__testmultiplegenomes.RAST.CDS.1530, Lelliottia_amnigena_S16_bc16__testmultiplegenomes.RAST.CDS.2540, Lelliottia_amnigena_S16_bc16__testmultiplegenomes.RAST.CDS.1105, Lelliottia_amnigena_S16_bc16__testmultiplegenomes.RAST.CDS.1106, Lelliottia_amnigena_S16_bc16__testmultiplegenomes.RAST.CDS.1886, Lelliottia_amnigena_S16_bc16__testmultiplegenomes.RAST.CDS.1882

Subsystem: Arginine and proline metabolism